Organism: Oryza sativa Kitaake
Source: MapMan bin assignment (PLAZA 5.0)

Component (2):
OsKitaakeM051002, OsKitaake04g075800

Component (1):
OsKitaake04g006000

MapMan bin: RNA processing > RNA modification > tRNA methylation > TRM6-TRM61 tRNA adenosine-methyltransferase complex
Identifier: 16.5.7.1
Parent bin: RNA processing > RNA modification > tRNA methylation
Child terms with annotated genes: RNA processing > RNA modification > tRNA methylation > TRM6-TRM61 tRNA adenosine-methyltransferase complex > component TRM61 (2); RNA processing > RNA modification > tRNA methylation > TRM6-TRM61 tRNA adenosine-methyltransferase complex > component TRM6 (1)
